# RNA biosynthesis > RNA polymerase II-dependent transcription > transcription elongation > ELONGATOR transcription elongation complex > component ELP3

Organism: Arabidopsis thaliana
Source: MapMan bin assignment (MapMan store resource 532)

Genes assigned to this bin (1):
- ELO3 (radical SAM domain-containing protein / GCN5-related N-acetyltransferase (GNAT) family protein)

Identifier: 15.3.5.2.3
Parent bin: RNA biosynthesis > RNA polymerase II-dependent transcription > transcription elongation > ELONGATOR transcription elongation complex
